Organism: Pisum sativum
Source: MapMan bin assignment (PLAZA 5.0)

Genes assigned to this bin (2):
- Psat3g101160
- Psat2g187160

MapMan bin: Cellular respiration > oxidative phosphorylation > cytochrome c > cytochrome c protein
Identifier: 2.4.4.1
Parent bin: Cellular respiration > oxidative phosphorylation > cytochrome c
